Organism: Castanea mollissima
Source: PlantRegMap

Genes with the motif in their promoter (1402):
maker-scaffold00229-augustus-gene-1.20, g58956, augustus_masked-scaffold17412-abinit-gene-0.0, augustus_masked-scaffold22488-abinit-gene-0.1, g38974, maker-scaffold09442-augustus-gene-0.7, maker-scaffold06543-augustus-gene-0.8, g22528, g7258, g20497, maker-scaffold00062-snap-gene-0.25, g48042, g21241, g16069, g85, maker-scaffold12244-augustus-gene-0.7, g31275, g58727, g14059, g28386, maker-scaffold01440-augustus-gene-0.31, g7050, g57185, maker-scaffold01176-snap-gene-0.40, g39999,
g42179, g50048, g60165, augustus_masked-scaffold37034-abinit-gene-0.0, snap_masked-scaffold00683-abinit-gene-0.18, g56751, maker-scaffold01016-snap-gene-0.36, g51052, maker-scaffold01437-augustus-gene-0.26, g1533, maker-scaffold04863-augustus-gene-0.18, g49575, g19503, g2570, maker-scaffold03238-augustus-gene-0.10, g71274, maker-scaffold23675-augustus-gene-0.4, augustus_masked-scaffold01419-abinit-gene-0.1, maker-scaffold00493-augustus-gene-0.28, g19472, g38565, g70740, maker-scaffold01658-augustus-gene-0.28, g59811, g55073,
snap_masked-scaffold07883-abinit-gene-0.10, g11653, g11793, g25343, g43396, augustus_masked-scaffold36364-abinit-gene-0.0, g50959, g15291, g7465, g56239, g40053, g65294, maker-scaffold08916-augustus-gene-0.5, snap_masked-scaffold04403-abinit-gene-0.12, g33813, g3744, g24033, g57568, augustus_masked-scaffold00009-abinit-gene-2.0, snap_masked-scaffold01082-abinit-gene-0.26, g21914, g14256, g43635, g71809, g17699,
g3373, maker-scaffold06832-augustus-gene-0.8, maker-scaffold00070-augustus-gene-1.49, g36127, augustus_masked-scaffold18006-abinit-gene-0.0, g35687, g33697, g19352, g56611, g19297, maker-scaffold01317-snap-gene-0.37, g14763, g3503, maker-scaffold03890-snap-gene-0.24, g25869, maker-scaffold08669-augustus-gene-0.4, augustus_masked-scaffold00780-abinit-gene-0.4, snap_masked-scaffold02147-abinit-gene-0.33, snap_masked-scaffold02448-abinit-gene-0.14, g72468, g9009, maker-scaffold02834-augustus-gene-0.18, g67790, g21926, g53072,
g17044, g11926, maker-scaffold01532-augustus-gene-0.22, g35029, maker-scaffold03963-snap-gene-0.21, g65726, maker-scaffold11554-augustus-gene-0.5, g53596, g46594, g17472, g42424, g39255, g34850, maker-scaffold01937-snap-gene-0.30, g61817, g68930, g12963, g14685, maker-scaffold02509-augustus-gene-0.21, g62344, augustus_masked-scaffold14510-abinit-gene-0.1, g28147, augustus_masked-scaffold00275-abinit-gene-0.7, maker-scaffold03287-augustus-gene-0.18, g20113,
maker-scaffold03620-augustus-gene-0.13, maker-scaffold00826-augustus-gene-0.35, g22988, augustus_masked-scaffold03878-abinit-gene-0.5, g50162, g9836, g69175, augustus_masked-scaffold02886-abinit-gene-0.2, maker-scaffold02717-snap-gene-0.39, g52193, g26356, maker-scaffold01263-snap-gene-0.35, g2280, augustus_masked-scaffold07136-abinit-gene-0.0, augustus_masked-scaffold07148-abinit-gene-0.0, g1767, maker-scaffold19095-augustus-gene-0.8, g9942, maker-scaffold05223-augustus-gene-0.9, g8326, maker-scaffold07684-augustus-gene-0.15, g5313, g1792, g5964, maker-scaffold09638-augustus-gene-0.10,
maker-scaffold01891-augustus-gene-0.25, maker-scaffold00396-augustus-gene-0.30, g69267, maker-scaffold29228-augustus-gene-0.4, maker-scaffold03161-snap-gene-0.19, g8884, g54233, g12440, augustus_masked-scaffold16047-abinit-gene-0.0, g1727, maker-scaffold27382-augustus-gene-0.2, g34149, g60486, maker-scaffold22455-augustus-gene-0.2, maker-scaffold03563-snap-gene-0.27, g17660, g50495, g26783, g12900, maker-scaffold01313-snap-gene-0.50, g44158, maker-scaffold02662-augustus-gene-0.22, g33644, g11005, augustus_masked-scaffold14136-abinit-gene-0.0,
g29876, g72271, g73339, g25673, g40669, g55393, g20163, g68312, g14924, g40534, g49005, g31183, g25095, g15127, g17042, g14510, g25870, g25027, g48983, g45128, g37623, g1092, g51126, maker-scaffold01153-augustus-gene-0.40, g50324,
g17199, g34492, g27532, augustus_masked-scaffold09068-abinit-gene-0.0, g61581, g1544, g32933, g16444, g33935, augustus_masked-scaffold02463-abinit-gene-0.2, maker-scaffold00367-augustus-gene-0.35, g59555, augustus_masked-scaffold01513-abinit-gene-0.10, g74837, g44306, g25528, g2702, g30690, maker-scaffold03662-snap-gene-0.18, maker-scaffold20764-augustus-gene-0.3, g11654, g70225, g8012, g43998, g2731,
g60182, g19783, g19003, g3622, g12201, g19908, maker-scaffold14048-augustus-gene-0.3, g53301, g32474, augustus_masked-scaffold07992-abinit-gene-0.6, g35671, g33880, maker-scaffold11434-augustus-gene-0.4, g3377, g57617, augustus_masked-scaffold04236-abinit-gene-0.0, g18278, maker-scaffold04869-augustus-gene-0.17, g75154, augustus_masked-scaffold04478-abinit-gene-0.2, g48471, g21290, g71070, g47901, maker-scaffold01484-snap-gene-0.22,
g12683, maker-scaffold04921-augustus-gene-0.12, g9279, g33350, g32329, maker-scaffold00455-augustus-gene-0.43, g38906, g52904, g78622, maker-scaffold01230-snap-gene-0.24, augustus_masked-scaffold05172-abinit-gene-0.0, maker-scaffold00473-snap-gene-0.31, g2992, g59073, g64112, g43501, g18898, g1474, g55947, g22091, g473, g6679, g69760, maker-scaffold07225-augustus-gene-0.10, g35567,
snap_masked-scaffold00692-abinit-gene-0.15, g74853, g67489, g12094, maker-scaffold04302-snap-gene-0.17, maker-scaffold03761-snap-gene-0.22, g34871, g62089, g32989, g22153, g15625, g60032, g12986, g41352, g48789, g50372, g30525, g10572, g36076, augustus_masked-scaffold21083-abinit-gene-0.1, maker-scaffold09469-augustus-gene-0.9, g56601, augustus_masked-scaffold11204-abinit-gene-0.0, maker-scaffold03620-augustus-gene-0.12, g57489,
g2529, g35332, maker-scaffold00707-snap-gene-0.44, g643, maker-scaffold01780-snap-gene-0.22, maker-scaffold00750-augustus-gene-0.22, maker-scaffold00753-augustus-gene-0.42, augustus_masked-scaffold07656-abinit-gene-0.0, g30824, g14502, g15264, g41527, g32620, g49705, g34014, augustus_masked-scaffold03427-abinit-gene-0.0, g52604, augustus_masked-scaffold01047-abinit-gene-0.0, g61449, maker-scaffold02010-snap-gene-0.18, g7600, g40734, g27650, g42514, maker-scaffold02114-augustus-gene-0.16,
g45696, maker-scaffold20289-snap-gene-0.5, g66582, g74476, g80083, augustus_masked-scaffold00133-abinit-gene-0.0, g42860, g8794, maker-scaffold02792-snap-gene-0.20, g47437, g22020, g24586, g14691, g68596, g62478, g38492, g48819, g49761, maker-scaffold01708-snap-gene-0.24, g14252, g4299, g36132, g30700, g59188, g38638,
g29398, g71012, maker-scaffold01609-snap-gene-0.41, maker-scaffold13205-snap-gene-0.4, g39394, g10833, maker-scaffold09424-augustus-gene-0.9, g11112, g29157, g21715, maker-scaffold13633-augustus-gene-0.2, snap_masked-scaffold08357-abinit-gene-0.2, g79647, g24522, g57099, maker-scaffold18457-snap-gene-0.6, augustus_masked-scaffold04082-abinit-gene-0.6, g43907, g33503, g10318, g47933, g33681, g30735, g36591, g48751,
maker-scaffold08559-snap-gene-0.11, snap_masked-scaffold05128-abinit-gene-0.13, augustus_masked-scaffold00332-abinit-gene-1.1, g13193, g51421, snap_masked-scaffold01976-abinit-gene-0.30, snap_masked-scaffold16401-abinit-gene-0.3, maker-scaffold00427-augustus-gene-0.36, snap_masked-scaffold00658-abinit-gene-0.28, g29784, g63315, g31285, g48202, g12246, g34274, g43226, maker-scaffold00123-snap-gene-1.38, g11243, g18829, g66443, g4477, maker-scaffold06001-augustus-gene-0.9, g62247, maker-scaffold09167-snap-gene-0.11, g54338,
g42449, g62437, g63039, maker-scaffold05823-augustus-gene-0.12, g48308, g43903, g18644, g22074, snap_masked-scaffold04270-abinit-gene-0.14, maker-scaffold01718-augustus-gene-0.32, g17954, g9364, g26387, g39013, g58408, g19067, g16056, maker-scaffold05463-snap-gene-0.10, g5082, g44384, maker-scaffold00865-augustus-gene-0.34, maker-scaffold00383-snap-gene-0.22, g55089, g55855, augustus_masked-scaffold03994-abinit-gene-0.6,
maker-scaffold01973-snap-gene-0.26, maker-scaffold03414-augustus-gene-0.28, g60312, g1039, g50042, g23987, g25879, g11643, g52000, g28884, g39444, g72998, g66817, g29068, g56936, g38255, g32485, maker-scaffold19790-augustus-gene-0.3, augustus_masked-scaffold02451-abinit-gene-0.3, g68096, g17668, maker-scaffold04574-augustus-gene-0.16, g69277, g20086, augustus_masked-scaffold00161-abinit-gene-1.9,
augustus_masked-scaffold04346-abinit-gene-0.8, g45691, g9635, maker-scaffold16412-snap-gene-0.10, maker-scaffold12079-snap-gene-0.14, snap_masked-scaffold34832-abinit-gene-0.0, snap_masked-scaffold05157-abinit-gene-0.17, g45860, g48780, g39001, augustus_masked-scaffold12447-abinit-gene-0.0, g45805, augustus_masked-scaffold00058-abinit-gene-1.4, g65328, g6061, g59822, g37048, g59793, g24125, g23442, g52961, g2399, maker-scaffold22960-augustus-gene-0.2, maker-scaffold02698-augustus-gene-0.21, g32484,
g29832, g36224, maker-scaffold05838-augustus-gene-0.2, maker-scaffold03681-snap-gene-0.18, maker-scaffold09248-augustus-gene-0.7, g8629, g7777, g32094, augustus_masked-scaffold06739-abinit-gene-0.3, g17717, maker-scaffold00590-snap-gene-0.40, g69080, g21148, g75546, maker-scaffold03466-augustus-gene-0.15, augustus_masked-scaffold03988-abinit-gene-0.2, maker-scaffold00078-snap-gene-1.49, g63251, g44101, maker-scaffold00907-snap-gene-0.46, maker-scaffold04002-snap-gene-0.22, maker-scaffold00115-augustus-gene-0.47, g16549, g18271, g25706,
g21525, g55123, maker-scaffold10794-augustus-gene-0.3, g32724, g43038, g15690, maker-scaffold37448-snap-gene-0.1, g36381, snap_masked-scaffold10234-abinit-gene-0.6, g68091, augustus_masked-scaffold29469-abinit-gene-0.0, maker-scaffold00202-snap-gene-1.23, g52684, maker-scaffold01919-snap-gene-0.23, maker-scaffold00493-augustus-gene-0.27, maker-scaffold02307-augustus-gene-0.31, g29918, g40291, g70336, g69759, g53326, maker-scaffold08136-snap-gene-0.14, maker-scaffold13007-augustus-gene-0.7, g11460, g11130,
g31628, augustus_masked-scaffold02957-abinit-gene-0.2, g53283, g32061, g57857, g14503, g34294, g38194, g6435, g57210, g62187, maker-scaffold14619-augustus-gene-0.5, augustus_masked-scaffold11377-abinit-gene-0.4, augustus_masked-scaffold02151-abinit-gene-0.6, augustus_masked-scaffold17250-abinit-gene-0.0, maker-scaffold21422-snap-gene-0.2, maker-scaffold08851-augustus-gene-0.9, g25507, g27340, maker-scaffold12263-snap-gene-0.17, snap_masked-scaffold08443-abinit-gene-0.4, g56620, maker-scaffold17927-snap-gene-0.7, g52531, g51066,
g19731, g57021, g31500, augustus_masked-scaffold02533-abinit-gene-0.7, g54978, snap_masked-scaffold07136-abinit-gene-0.3, maker-scaffold05911-augustus-gene-0.14, g66795, g28972, g56651, g62429, g23768, maker-scaffold15042-snap-gene-0.8, g65687, g11274, g78271, maker-scaffold01279-snap-gene-0.43, maker-scaffold02563-augustus-gene-0.14, g3507, maker-scaffold09965-augustus-gene-0.5, g57618, g48439, g12495, g26542, g17407,
maker-scaffold08678-augustus-gene-0.11, g31623, g59617, g26508, maker-scaffold02192-snap-gene-0.33, g30852, g12457, g54354, g34622, g76230, maker-scaffold03756-augustus-gene-0.21, maker-scaffold03553-augustus-gene-0.35, maker-scaffold00130-augustus-gene-0.26, g61475, g19968, g16006, g15490, snap_masked-scaffold03713-abinit-gene-0.9, g11485, g68168, g37014, snap_masked-scaffold09995-abinit-gene-0.5, g2900, g17628, g46421,
maker-scaffold09694-augustus-gene-0.10, g55320, g28116, maker-scaffold21929-augustus-gene-0.2, augustus_masked-scaffold09203-abinit-gene-0.2, g10411, g49230, g47208, maker-scaffold05286-augustus-gene-0.22, g18819, maker-scaffold10460-snap-gene-0.13, snap_masked-scaffold11831-abinit-gene-0.6, g19670, maker-scaffold02346-augustus-gene-0.19, maker-scaffold01446-augustus-gene-0.39, augustus_masked-scaffold02499-abinit-gene-0.0, maker-scaffold18588-augustus-gene-0.2, g59319, g46712, g960, maker-scaffold01005-augustus-gene-0.37, g29682, g15058, g48280, g7574,
g51075, g48395, g21052, g30808, snap_masked-scaffold18358-abinit-gene-0.4, maker-scaffold28506-augustus-gene-0.0, augustus_masked-scaffold09240-abinit-gene-0.5, g38126, g39307, g51183, g26329, g21927, g8591, g4955, g37062, maker-scaffold09110-augustus-gene-0.6, g60812, g28253, g39603, g10412, maker-scaffold13544-snap-gene-0.9, g13105, g17646, g4375, g867,
g45907, g66783, g37233, g63715, g70504, snap_masked-scaffold07316-abinit-gene-0.11, g71499, g37364, g23681, maker-scaffold00758-snap-gene-0.40, g65984, maker-scaffold00774-augustus-gene-0.49, g10820, g25598, maker-scaffold00270-snap-gene-0.29, g56595, snap_masked-scaffold07136-abinit-gene-0.10, maker-scaffold09022-snap-gene-0.6, g53460, g18033, maker-scaffold02214-augustus-gene-0.15, g7967, g52719, augustus_masked-scaffold09285-abinit-gene-0.2, g66312,
maker-scaffold05068-snap-gene-0.11, g50070, g12287, augustus_masked-scaffold05677-abinit-gene-0.12, g19051, g40792, g57136, maker-scaffold00637-augustus-gene-0.42, maker-scaffold01686-augustus-gene-0.35, snap_masked-scaffold00470-abinit-gene-0.45, g18689, g36673, g57785, snap_masked-scaffold00365-abinit-gene-0.36, g37997, maker-scaffold00628-augustus-gene-0.44, maker-scaffold05249-augustus-gene-0.12, g27714, g24658, g12284, snap_masked-scaffold01559-abinit-gene-0.23, maker-scaffold02205-snap-gene-0.37, g73903, g57326, g18045,
maker-scaffold00623-augustus-gene-0.33, maker-scaffold20208-snap-gene-0.4, g32301, g33672, g15121, maker-scaffold05029-augustus-gene-0.16, g44949, maker-scaffold00104-augustus-gene-1.44, g45714, g30269, snap_masked-scaffold05459-abinit-gene-0.13, maker-scaffold00220-augustus-gene-1.27, maker-scaffold07686-augustus-gene-0.15, g56055, g25736, maker-scaffold22972-snap-gene-0.5, g41302, snap_masked-scaffold02716-abinit-gene-0.12, g43042, g44305, maker-scaffold21224-augustus-gene-0.2, g42169, maker-scaffold01371-snap-gene-0.38, g19116, g53290,
maker-scaffold00472-snap-gene-0.31, g19446, g22383, maker-scaffold14369-augustus-gene-0.12, g41252, maker-scaffold02557-snap-gene-0.14, maker-scaffold03254-augustus-gene-0.19, g14752, maker-scaffold00085-snap-gene-0.41, g28420, g53510, g62949, maker-scaffold11716-augustus-gene-0.7, maker-scaffold01995-augustus-gene-0.30, maker-scaffold00548-augustus-gene-0.38, g32729, g45168, g29263, g26062, g25037, g41958, maker-scaffold02501-augustus-gene-0.35, maker-scaffold00099-augustus-gene-1.27, g31214, maker-scaffold10531-snap-gene-0.8,
g18608, maker-scaffold11370-augustus-gene-0.10, maker-scaffold03626-augustus-gene-0.22, g21731, maker-scaffold15101-snap-gene-0.5, g2396, maker-scaffold01442-augustus-gene-0.23, g36707, maker-scaffold16016-augustus-gene-0.5, g65573, maker-scaffold00081-snap-gene-0.29, g77785, augustus_masked-scaffold00813-abinit-gene-0.13, g66812, maker-scaffold02693-snap-gene-0.36, maker-scaffold07402-augustus-gene-0.15, g22365, g28652, maker-scaffold05891-augustus-gene-0.22, g50833, g63816, maker-scaffold30382-augustus-gene-0.2, g10659, g74149, g65349,
maker-scaffold16433-snap-gene-0.4, g55895, g39409, g26799, snap_masked-scaffold06231-abinit-gene-0.8, maker-scaffold08887-snap-gene-0.16, g32891, snap_masked-scaffold29134-abinit-gene-0.1, g72508, g46412, g17883, g51393, g3101, g10717, maker-scaffold15889-augustus-gene-0.2, g24654, augustus_masked-scaffold00002-abinit-gene-1.7, g2132, g58415, g52341, g51462, g64200, g42911, g8493, g52224,
maker-scaffold20877-augustus-gene-0.7, g65162, g29103, augustus_masked-scaffold17073-abinit-gene-0.1, g46782, maker-scaffold02644-snap-gene-0.40, maker-scaffold14144-snap-gene-0.6, g11699, maker-scaffold16544-snap-gene-0.3, g1919, g13320, maker-scaffold02580-snap-gene-0.30, augustus_masked-scaffold01964-abinit-gene-0.2, g69408, g48189, maker-scaffold21660-snap-gene-0.5, g67697, g17499, g13877, g47856, g12247, g969, g41230, g2892, maker-scaffold05121-augustus-gene-0.16,
g13263, augustus_masked-scaffold02293-abinit-gene-0.0, g25645, g2047, g32497, g33214, g48478, g62517, augustus_masked-scaffold05253-abinit-gene-0.0, augustus_masked-scaffold00102-abinit-gene-1.2, maker-scaffold00049-snap-gene-1.51, maker-scaffold10956-augustus-gene-0.15, augustus_masked-scaffold03449-abinit-gene-0.3, g54454, g12135, g13276, g55584, g15253, g56340, maker-scaffold05889-snap-gene-0.12, maker-scaffold02514-augustus-gene-0.23, g35218, g13650, g38707, augustus_masked-scaffold01852-abinit-gene-0.5,
g25002, maker-scaffold00679-augustus-gene-0.41, maker-scaffold07178-augustus-gene-0.12, g44632, g8668, maker-scaffold12499-augustus-gene-0.12, g8113, g53898, augustus_masked-scaffold00158-abinit-gene-0.3, g23017, g38904, g47249, g58768, g22154, g56483, maker-scaffold02325-augustus-gene-0.30, g29159, g29318, g2316, augustus_masked-scaffold02452-abinit-gene-0.5, g2656, g4387, maker-scaffold01269-snap-gene-0.46, g41208, augustus_masked-scaffold00683-abinit-gene-0.6,
maker-scaffold12392-snap-gene-0.8, maker-scaffold00446-augustus-gene-0.28, g39602, g6837, g162, maker-scaffold00741-augustus-gene-0.33, g13577, snap_masked-scaffold12676-abinit-gene-0.9, g34430, g50063, maker-scaffold10802-augustus-gene-0.7, g54343, augustus_masked-scaffold22418-abinit-gene-0.0, g31242, maker-scaffold00181-augustus-gene-0.32, g22498, g45284, g21465, snap_masked-scaffold00866-abinit-gene-0.28, g21765, g12707, g25712, g23288, g48701, g13155,
maker-scaffold00232-snap-gene-0.43, maker-scaffold06719-augustus-gene-0.12, g22314, g3004, g68406, g38521, g25755, g2901, augustus_masked-scaffold04925-abinit-gene-0.2, snap_masked-scaffold08112-abinit-gene-0.8, g600, g35955, maker-scaffold00962-augustus-gene-0.40, g64180, g10928, maker-scaffold04069-snap-gene-0.18, g1178, g20131, snap_masked-scaffold03815-abinit-gene-0.12, g49783, g41485, g68442, g39520, g26540, g57694,
g8698, maker-scaffold00530-augustus-gene-0.31, maker-scaffold03869-snap-gene-0.33, g2548, augustus_masked-scaffold11633-abinit-gene-0.0, maker-scaffold00386-augustus-gene-0.20, g42009, maker-scaffold06195-snap-gene-0.8, maker-scaffold03300-snap-gene-0.25, g34318, g68558, maker-scaffold01395-snap-gene-0.43, augustus_masked-scaffold28698-abinit-gene-0.1, maker-scaffold09817-snap-gene-0.9, maker-scaffold01431-augustus-gene-0.23, maker-scaffold01822-snap-gene-0.29, maker-scaffold16923-augustus-gene-0.6, g6365, g12075, g22080, g34572, g31478, g73068, g37488, g17811,
g69327, g6793, augustus_masked-scaffold05063-abinit-gene-0.1, g34402, g59366, maker-scaffold13887-snap-gene-0.3, snap_masked-scaffold01047-abinit-gene-0.17, g32785, snap_masked-scaffold06349-abinit-gene-0.10, g48590, g2063, g26036, g31988, maker-scaffold00182-snap-gene-1.31, g67811, maker-scaffold14048-augustus-gene-0.2, g60740, g56056, g38975, g64081, g5149, maker-scaffold08290-augustus-gene-0.12, augustus_masked-scaffold03618-abinit-gene-0.5, augustus_masked-scaffold04516-abinit-gene-0.2, maker-scaffold05380-snap-gene-0.14,
g36562, maker-scaffold02251-augustus-gene-0.24, g79343, augustus_masked-scaffold02392-abinit-gene-0.3, maker-scaffold01659-snap-gene-0.26, g15071, g47216, g63473, maker-scaffold00443-snap-gene-0.26, g24351, g30684, augustus_masked-scaffold00413-abinit-gene-0.7, g51127, g55908, g8171, g43485, g29290, g74510, g11849, g35983, maker-scaffold06765-augustus-gene-0.12, g67532, g11549, maker-scaffold05357-snap-gene-0.19, g33945,
g2005, g16914, maker-scaffold08019-snap-gene-0.23, augustus_masked-scaffold04022-abinit-gene-0.0, g59474, g28595, augustus_masked-scaffold00529-abinit-gene-0.7, maker-scaffold00411-augustus-gene-0.23, g30636, maker-scaffold00414-snap-gene-1.21, g60842, g37665, maker-scaffold01077-snap-gene-0.36, maker-scaffold00138-snap-gene-0.44, g37043, g23064, g2532, g31353, maker-scaffold01035-snap-gene-0.37, g5072, g52620, g12305, g802, maker-scaffold01667-snap-gene-0.36, maker-scaffold23632-augustus-gene-0.4,
g46779, g66868, augustus_masked-scaffold07545-abinit-gene-0.0, maker-scaffold04689-snap-gene-0.11, g47013, g25258, g53238, g68814, g59286, augustus_masked-scaffold06484-abinit-gene-0.1, snap_masked-scaffold16837-abinit-gene-0.2, g68054, maker-scaffold00850-snap-gene-0.50, augustus_masked-scaffold10013-abinit-gene-0.1, g43719, maker-scaffold09460-augustus-gene-0.8, g29455, snap_masked-scaffold02567-abinit-gene-0.20, g63825, maker-scaffold07813-augustus-gene-0.3, g40307, g57658, maker-scaffold01897-augustus-gene-0.20, augustus_masked-scaffold17786-abinit-gene-0.0, g34353,
maker-scaffold04149-snap-gene-0.7, g27161, g57125, snap_masked-scaffold02054-abinit-gene-0.24, g41267, g48541, g9951, maker-scaffold03888-augustus-gene-0.17, g20302, g30785, augustus_masked-scaffold05114-abinit-gene-0.1, maker-scaffold01015-snap-gene-0.37, augustus_masked-scaffold06478-abinit-gene-0.0, maker-scaffold02590-augustus-gene-0.12, maker-scaffold00828-snap-gene-0.34, augustus_masked-scaffold13566-abinit-gene-0.0, g58705, maker-scaffold19606-snap-gene-0.4, g22993, g21929, maker-scaffold02808-augustus-gene-0.3, g55201, g10720, g2231, g56352,
g13236, g36105, g36359, g58714, g67810, g61110, maker-scaffold00006-snap-gene-2.48, g1981, g48271, g51314, g73051, snap_masked-scaffold11827-abinit-gene-0.3, maker-scaffold01286-snap-gene-0.17, g30615, g54648, g19704, g3412, maker-scaffold04271-augustus-gene-0.28, maker-scaffold06189-snap-gene-0.18, g46148, g11028, g13314, maker-scaffold20796-augustus-gene-0.3, g33469, g44533,
g41397, g53406, augustus_masked-scaffold01614-abinit-gene-0.9, g39125, g14362, g46738, maker-scaffold04026-augustus-gene-0.13, g56111, maker-scaffold03284-augustus-gene-0.19, maker-scaffold18220-snap-gene-0.0, g29524, maker-scaffold08262-snap-gene-0.21, g18158, g19572, g31843, g12971, augustus_masked-scaffold14916-abinit-gene-0.0, g58294, g58032, snap_masked-scaffold06039-abinit-gene-0.9, g34844, g59195, g33441, g6707, g33815,
g33898, snap_masked-scaffold00196-abinit-gene-0.20, g40580, g38070, augustus_masked-scaffold18873-abinit-gene-0.1, maker-scaffold03278-augustus-gene-0.15, g43975, g49053, maker-scaffold01929-augustus-gene-0.27, g57898, g21191, g10292, g29569, maker-scaffold00138-snap-gene-1.42, snap_masked-scaffold00006-abinit-gene-2.43, maker-scaffold01564-snap-gene-0.49, g37681, g5689, g4163, g15257, g29900, g33544, augustus_masked-scaffold01496-abinit-gene-0.2, g9065, maker-scaffold02204-snap-gene-0.37,
maker-scaffold17814-snap-gene-0.2, augustus_masked-scaffold07614-abinit-gene-0.3, g31666, g67086, snap_masked-scaffold19869-abinit-gene-0.5, g59675, maker-scaffold04602-augustus-gene-0.20, g3899, g16328, maker-scaffold00723-augustus-gene-0.45, g5009, g40954, augustus_masked-scaffold02562-abinit-gene-0.5, g30601, maker-scaffold12315-snap-gene-0.13, g46887, g34593, g29592, g73912, maker-scaffold15738-snap-gene-0.4, augustus_masked-scaffold13354-abinit-gene-0.2, augustus_masked-scaffold03840-abinit-gene-0.4, g32990, g46242, g13108,
maker-scaffold17751-snap-gene-0.3, maker-scaffold06407-augustus-gene-0.15, g45690, g35506, g41561, g11329, g57946, maker-scaffold03160-snap-gene-0.28, g22009, g16445, g43039, g55059, g5966, g20664, g18116, g51609, g58478, g38463, maker-scaffold01595-augustus-gene-0.18, maker-scaffold00808-snap-gene-0.34, g18593, maker-scaffold12456-augustus-gene-0.4, maker-scaffold11974-snap-gene-0.7, g37050, maker-scaffold07883-snap-gene-0.18,
g52349, maker-scaffold00692-augustus-gene-0.27, g16080, g19905, g49588, augustus_masked-scaffold09818-abinit-gene-0.1, augustus_masked-scaffold01933-abinit-gene-0.5, g9551, maker-scaffold05324-augustus-gene-0.14, g39533, augustus_masked-scaffold09890-abinit-gene-0.1, g3475, g1651, maker-scaffold12060-snap-gene-0.9, g39758, g8114, maker-scaffold18790-augustus-gene-0.4, g11625, maker-scaffold04877-augustus-gene-0.17, g42470, g26951, g50960, g9817, g37431, maker-scaffold00616-snap-gene-0.51,
g3103, g8547, g44475, augustus_masked-scaffold00105-abinit-gene-0.1, g12907, g50688, g3632, g55218, augustus_masked-scaffold04136-abinit-gene-0.0, g80135, g72920, maker-scaffold03295-augustus-gene-0.21, g11301, g41253, g41072, maker-scaffold12950-augustus-gene-0.7, g36160, g9680, g18338, g51422, maker-scaffold00962-snap-gene-0.45, augustus_masked-scaffold00796-abinit-gene-0.3, augustus_masked-scaffold22349-abinit-gene-0.0, g23818, g70216,
g43239, maker-scaffold09524-augustus-gene-0.4, g35674, g4684, g34725, augustus_masked-scaffold00469-abinit-gene-1.1, maker-scaffold02443-augustus-gene-0.23, g51519, g6464, g66993, g40257, maker-scaffold08585-augustus-gene-0.2, g23693, g61373, g34048, g16068, g43695, maker-scaffold00496-augustus-gene-1.10, g28055, augustus_masked-scaffold07485-abinit-gene-0.4, g27507, g8763, g64228, g70959, g16295,
maker-scaffold03547-augustus-gene-0.16, maker-scaffold03230-snap-gene-0.25, maker-scaffold23371-augustus-gene-0.5, maker-scaffold10819-augustus-gene-0.11, g53849, g64118, g2610, g32407, g60504, maker-scaffold07896-snap-gene-0.15, g3699, maker-scaffold07373-snap-gene-0.18, maker-scaffold01175-snap-gene-0.37, maker-scaffold07143-augustus-gene-0.13, maker-scaffold01741-snap-gene-0.22, g46856, maker-scaffold10517-augustus-gene-0.6, maker-scaffold02530-snap-gene-0.35, g52877, g39457, g14618, g13696, g21387, maker-scaffold06172-snap-gene-0.17, g51632,
augustus_masked-scaffold01179-abinit-gene-0.4, maker-scaffold00911-snap-gene-0.66, g36728, maker-scaffold04084-augustus-gene-0.16, g65783, g64462, g57541, maker-scaffold13030-snap-gene-0.3, g30717, g35048, g50233, g51853, g39529, g46757, maker-scaffold06783-snap-gene-0.12, g31015, g66267, g74836, g40052, g57524, g67692, g70714, g63955, maker-scaffold14982-augustus-gene-0.6, maker-scaffold01372-snap-gene-0.35,
g23599, g42617, g40702, g37460, g26229, augustus_masked-scaffold02865-abinit-gene-0.6, g34676, g50512, g76741, g52058, g9943, maker-scaffold21413-augustus-gene-0.6, maker-scaffold02269-augustus-gene-0.29, g65646, g43893, maker-scaffold05344-augustus-gene-0.14, maker-scaffold10122-augustus-gene-0.2, maker-scaffold05139-augustus-gene-0.5, g54694, maker-scaffold01942-snap-gene-0.29, g21434, g8699, augustus_masked-scaffold04607-abinit-gene-0.0, g69069, g22989,
g51370, snap_masked-scaffold00103-abinit-gene-0.22, maker-scaffold05417-augustus-gene-0.15, maker-scaffold10211-snap-gene-0.10, g40482, g35479, g28402, g32657, g69081, augustus_masked-scaffold00167-abinit-gene-0.13, g33635, maker-scaffold07883-augustus-gene-0.16, snap_masked-scaffold22176-abinit-gene-0.3, g34992, g73756, maker-scaffold09156-augustus-gene-0.5, g20361, g56536, maker-scaffold04126-snap-gene-0.20, maker-scaffold11810-snap-gene-0.4, maker-scaffold00823-augustus-gene-0.46, augustus_masked-scaffold02698-abinit-gene-0.4, g25153, g50608, snap_masked-scaffold07136-abinit-gene-0.12,
maker-scaffold07887-augustus-gene-0.12, maker-scaffold02837-augustus-gene-0.27, maker-scaffold12805-augustus-gene-0.4, g17197, g28391, g46453, g41492, augustus_masked-scaffold00586-abinit-gene-0.4, augustus_masked-scaffold00498-abinit-gene-0.0, g23483, g68543, g15781, g8576, g26125, maker-scaffold00092-augustus-gene-1.42, g63682, maker-scaffold08062-augustus-gene-0.10, augustus_masked-scaffold00084-abinit-gene-0.0, g9392, g25326, g31841, g21357, g37481, g46613, g27108,
g5498, maker-scaffold07020-snap-gene-0.8

Regulon: augustus_masked-scaffold05815-abinit-gene-0.3 targets
